Pathway: Other glycan degradation - Chryseobacterium oranimense
KEGG pathway cora00511
Organism: Chryseobacterium oranimense (Prokaryotes > Bacteria > Bacteroidota > Chryseobacterium)
Genes are placed on KEGG's reference pathway by orthology. The organism may not use every step.
Class: Metabolism > Glycan biosynthesis and metabolism

[Genes]
* N0B40_09110: glycoside hydrolase family 20 protein [K12373; EC 3.2.1.52]
* N0B40_09060: glycoside hydrolase family 2 protein [K01192; EC 3.2.1.25]
* N0B40_02685: alpha-L-fucosidase [K01206; EC 3.2.1.51]
* N0B40_07475: alpha-L-fucosidase [K01206; EC 3.2.1.51]
* N0B40_09080: N(4)-(beta-N-acetylglucosaminyl)-L-asparaginase [K01444; EC 3.5.1.26]
* N0B40_07250: glycosyl hydrolase [K01201; EC 3.2.1.45]
* N0B40_07265: glucosylceramidase [K01201; EC 3.2.1.45]
